# Thiamine metabolism - Bifidobacterium choerinum
KEGG pathway bcho00730
Organism: Bifidobacterium choerinum (Prokaryotes > Bacteria > Actinomycetota > Bifidobacterium)
The steps and any description are KEGG's general ones. This genome's genes are matched to them by orthology.
Class: Metabolism > Metabolism of cofactors and vitamins

[Thiamine salvage pathway, HMP/HET => TMP (module M00899, complete in this genome)]
(1) 5-(2-Hydroxyethyl)-4-methylthiazole => 4-Methyl-5-(2-phosphooxyethyl)thiazole. ATP + 5-(2-Hydroxyethyl)-4-methylthiazole <=> ADP + 4-Methyl-5-(2-phosphooxyethyl)thiazole (R04448, EC 2.7.1.50). Catalysed by hydroxyethylthiazole kinase: BcFMB_00310.
(2) New starting compound: 4-Amino-5-hydroxymethyl-2-methylpyrimidine => 4-Amino-2-methyl-5-(phosphooxymethyl)pyrimidine. ATP + 4-Amino-5-hydroxymethyl-2-methylpyrimidine <=> ADP + 4-Amino-2-methyl-5-(phosphooxymethyl)pyrimidine (R03471, EC 2.7.1.49). Catalysed by hydroxymethylpyrimidine kinase / phosphomethylpyrimidine kinase / thiamine-phosphate diphosphorylase: BcFMB_00315.
(3) 4-Amino-2-methyl-5-(phosphooxymethyl)pyrimidine => 4-Amino-5-hydroxymethyl-2-methylpyrimidine diphosphate. ATP + 4-Amino-2-methyl-5-(phosphooxymethyl)pyrimidine <=> ADP + 4-Amino-5-hydroxymethyl-2-methylpyrimidine diphosphate (R04509, EC 2.7.4.7). Catalysed by hydroxymethylpyrimidine kinase / phosphomethylpyrimidine kinase / thiamine-phosphate diphosphorylase: BcFMB_00315.
(4) 4-Amino-5-hydroxymethyl-2-methylpyrimidine diphosphate + 4-Methyl-5-(2-phosphooxyethyl)thiazole => Thiamin monophosphate. 4-Amino-5-hydroxymethyl-2-methylpyrimidine diphosphate + 4-Methyl-5-(2-phosphooxyethyl)thiazole <=> Diphosphate + Thiamin monophosphate (R03223, EC 2.5.1.3). Catalysed by hydroxymethylpyrimidine kinase / phosphomethylpyrimidine kinase / thiamine-phosphate diphosphorylase: BcFMB_00315.

[Further reactions]
  4-Amino-5-hydroxymethyl-2-methylpyrimidine diphosphate + 2-(2-Carboxy-4-methylthiazol-5-yl)ethyl phosphate => Thiamin monophosphate. 4-Amino-5-hydroxymethyl-2-methylpyrimidine diphosphate + 2-(2-Carboxy-4-methylthiazol-5-yl)ethyl phosphate <=> Thiamin monophosphate + Diphosphate + CO2 (R10712, EC 2.5.1.3). Catalysed by hydroxymethylpyrimidine kinase / phosphomethylpyrimidine kinase / thiamine-phosphate diphosphorylase: BcFMB_00315.
  Thiamine => Thiamin diphosphate. ATP + Thiamine <=> AMP + Thiamin diphosphate (R00619, EC 2.7.6.2). Catalysed by thiamine pyrophosphokinase: BcFMB_08865.
  Thiamin diphosphate => Thiamin triphosphate. Thiamin diphosphate + ADP <=> Thiamin triphosphate + AMP (R11319, EC 2.7.4.3). Catalysed by adenylate kinase: BcFMB_04460.
  Thiamine => 4-Amino-5-hydroxymethyl-2-methylpyrimidine + 5-(2-Hydroxyethyl)-4-methylthiazole. Thiamine + H2O <=> 4-Amino-5-hydroxymethyl-2-methylpyrimidine + 5-(2-Hydroxyethyl)-4-methylthiazole + H+ (R02133, EC 3.5.99.2). Catalysed by thiaminase (transcriptional activator TenA): BcFMB_05825.
  4-Amino-5-aminomethyl-2-methylpyrimidine => 4-Amino-5-hydroxymethyl-2-methylpyrimidine. 4-Amino-5-aminomethyl-2-methylpyrimidine + H2O <=> 4-Amino-5-hydroxymethyl-2-methylpyrimidine + Ammonia (R09993, EC 3.5.99.2). Catalysed by thiaminase (transcriptional activator TenA): BcFMB_05825.
  D-Glyceraldehyde 3-phosphate + Pyruvate => 1-Deoxy-D-xylulose 5-phosphate. Pyruvate + D-Glyceraldehyde 3-phosphate <=> 1-Deoxy-D-xylulose 5-phosphate + CO2 (R05636, EC 2.2.1.7). Catalysed by 1-deoxy-D-xylulose-5-phosphate synthase: BcFMB_05330.

[Modules complete in this genome]
  Thiamine salvage pathway, HMP/HET => TMP (M00899)
